L-phenylalanine biosynthesis in Spiribacter vilamensis

Class: Amino-acid biosynthesis. Proteins placed by automatic annotation (unreviewed entries).

Sub-pathway: phenylpyruvate from prephenate
Step 1 of 1: prephenate dehydratase (EC 4.2.1.51); chorismate mutase (EC 5.4.99.5). Genes: EV698_1082 (A0A4Q8D0S4)
  prephenate + H(+) = 3-phenylpyruvate + CO2 + H2O [RHEA:21648]
  chorismate = prephenate [RHEA:13897]
